Ethylene biosynthesis and signaling

Organism: Actinidia chinensis
Source: Plant Reactome R-ACH-5225808

Inferred computationally, by protein orthology, from the curated rice pathway; names of forms and residue numbers follow that pathway's proteins.

Parent pathway: Hormone signaling, transport, and metabolism
Contains the pathways:
- Ethylene biosynthesis from methionine
- Ethylene mediated signaling

Members (sub-pathways included) (27): CEY00_Acc01481, CEY00_Acc02742, CEY00_Acc03602, CEY00_Acc04179, CEY00_Acc05955, CEY00_Acc09164, CEY00_Acc09717, CEY00_Acc12100, CEY00_Acc13019, CEY00_Acc13020, CEY00_Acc13619, CEY00_Acc15853, CEY00_Acc16721, CEY00_Acc17490, CEY00_Acc19252, CEY00_Acc19715, CEY00_Acc19838, CEY00_Acc20538, CEY00_Acc24995, CEY00_Acc27491, CEY00_Acc27513, CEY00_Acc27909, CEY00_Acc28077, CEY00_Acc28946, CEY00_Acc30932, CEY00_Acc33667, CEY00_Acc33679